5-methoxycarbonylmethyl-2-thiouridine-tRNA biosynthesis in Basidiobolus meristosporus CBS 931.73

Class: tRNA modification. Proteins placed by automatic annotation (unreviewed entries).

Member: tRNA carboxymethyluridine synthase (EC 2.3.1.311). Genes: K493DRAFT_349893 (A0A1Y1YI86)
  uridine(34) in tRNA + acetyl-CoA + S-adenosyl-L-methionine + H2O = 5-(carboxymethyl)uridine(34) in tRNA + 5'-deoxyadenosine + L-methionine + CoA + 2 H(+) [RHEA:61020]
Other members. Genes: K493DRAFT_245396 (A0A1Y1WVW4), NCS6 (K493DRAFT_70207, A0A1Y1XTZ4), K493DRAFT_410164 (A0A1Y1XWL9), UBA4 (K493DRAFT_217020, A0A1Y1YF83), NCS2 (K493DRAFT_406773, A0A1Y1YIX8), K493DRAFT_406551 (A0A1Y1YKR4), URM1 (K493DRAFT_311866, A0A1Y1YY69), K493DRAFT_310618 (A0A1Y1Z7V3), K493DRAFT_250880 (A0A1Y1ZC54)
